One subsystem of 2592068.3 (emmamglass/ProbioticsAndWomensHealth), a genome-scale metabolic model of Tsukamurella conjunctivitidis: 14 reactions and 19 genes.
The model file names no subsystems; reactions are grouped by the subsystem or pathway that their identifiers have in BiGG, VMH, KEGG or MetaCyc, so a group may be only a fragment of its pathway.
The model names genes by KEGG entries, such as tsm:ASU32_12305. These are probably homologs, not this organism's own genes.

1. CoA:apo-[acyl-carrier-protein] pantetheinephosphotransferase, EC 2.7.8.-, 2.7.8.7
   apo-ACP + CoA <-> Adenosine 3-5-bisphosphate + ACP  (cytosol)
   Genes: tsm:ASU32_12305 or acad:UA74_21000 or ahm:TL08_17625 or tsm:ASU32_07440

2. ATP:pantothenate 4'-phosphotransferase, EC 2.7.1.33, 2.7.1.34
   Pantetheine + ATP <-> Phosphopantetheine + ADP + H+  (cytosol)
   Genes: tsm:ASU32_05865 or tsm:ASU32_02985 or cms:CMS2660

3. Pantetheine-Phosphate Adenylyltransferase, EC 2.7.7.3
   Phosphopantetheine + ATP -> PPi + Dephospho-CoA  (cytosol)
   Genes: tsm:ASU32_08480

4. Dephospho-Coa Kinase, EC 2.7.1.24
   ATP + Dephospho-CoA -> ADP + CoA + H+  (cytosol)
   Genes: cyi:CBM981_2086 or tsm:ASU32_13315

5. ATP:pantothenate 4'-phosphotransferase, EC 2.7.1.33
   N-Pantothenoylcysteine + ATP <-> (R)-4'-Phosphopantothenoyl-L-cysteine + ADP + H+  (cytosol)
   Genes: tsm:ASU32_05865 or tsm:ASU32_02985 or cms:CMS2660

6. N-[(R)-4'-Phosphopantothenoyl]-L-cysteine carboxy-lyase, EC 4.1.1.36
   (R)-4'-Phosphopantothenoyl-L-cysteine + H+ -> CO2 + Phosphopantetheine  (cytosol)
   Genes: tsm:ASU32_14250

7. Acetolactate Synthase, EC 2.2.1.6
   2 Pyruvate + H+ -> CO2 + ALCTT  (cytosol)
   Genes: tpr:Tpau_2863 or tsm:ASU32_11460 or tsm:ASU32_16155

8. 2,3-Dihydroxy-3-Methylbutanoate:Nadp+ Oxidoreductase (Isomerizing), EC 1.1.1.86
   ALCTT + NADPH + H+ <-> NADP + 2,3-Dihydroxy-isovalerate  (cytosol)
   Genes: tsm:ASU32_16145

9. 2,3-Dihydroxy-3-methylbutanoate hydro-lyase, EC 4.2.1.9
   2,3-Dihydroxy-isovalerate -> H2O + 3-Methyl-2-oxobutanoate  (cytosol)
   Genes: goc:CXX93_08820

10. 3-CH3-2-OXOBUTANOATE-OH-CH3-XFER-RXN, EC 2.1.2.11
   H2O + 3-Methyl-2-oxobutanoate + 5-10-Methylenetetrahydrofolate <-> 2-Dehydropantoate + Tetrahydrofolate  (cytosol)
   Genes: tsm:ASU32_15045

11. (R)-Pantoate:NADP+ 2-oxidoreductase, EC 1.1.1.169
   NADP + Pantoate <-> NADPH + H+ + 2-Dehydropantoate  (cytosol)
   Genes: tsm:ASU32_22215 or mnv:MNVI_36400

12. ATP:pantothenate 4-phosphotransferase
   PAN [extracellular] + H2O [cytosol] + ATP [cytosol] -> ADP [cytosol] + Phosphate [cytosol] + H+ [cytosol] + PAN [cytosol]

13. ATP:pantothenate 4'-phosphotransferase, EC 2.7.1.33
   PAN + ATP <-> 4-phosphopantothenate + ADP + H+  (cytosol)
   Genes: tsm:ASU32_05865 or tsm:ASU32_02985 or cms:CMS2660

14. (R)-4'-Phosphopantothenate:L-Cysteine Ligase, EC 6.3.2.5
   4-phosphopantothenate + CTP + L-Cysteine -> PPi + CMP + 2 H+ + (R)-4'-Phosphopantothenoyl-L-cysteine  (cytosol)
   Genes: tsm:ASU32_14250

Subsystem: Pantothenate and CoA biosynthesis